MapMan bin: redox > ascorbate and glutathione > ascorbate
Species: Chlamydomonas reinhardtii
Database: MapMan bin assignment (MapMan 3, JGI v5.5)
Identifier: 21.2.1
Parent bin: redox > ascorbate and glutathione
Child terms with annotated genes: redox > ascorbate and glutathione > ascorbate > GDP-L-galactose phosphorylase (1); "redox > ascorbate and glutathione > ascorbate > L-galactono-1,4-lactone dehydrogenase" (1); redox > ascorbate and glutathione > ascorbate > GME (1)

Genes assigned to this bin (7):
- CHLRE_01g045700v5 (uncharacterized protein)
- CHLRE_02g087700v5 (uncharacterized protein)
- CHLRE_02g098350v5 (uncharacterized protein)
- CHLRE_05g233900v5 (uncharacterized protein)
- CHLRE_06g271200v5 (uncharacterized protein)
- CHLRE_09g401886v5 (uncharacterized protein)
- CHLRE_10g456750v5 (uncharacterized protein)

Further genes annotated to more specific terms (3):
CHLRE_13g567100v5 CHLRE_13g588150v5 CHLRE_01g019250v5
